Glyoxylate cycle in Aliirhizobium smilacinae

Class: Carbohydrate metabolism. Proteins placed by automatic annotation (unreviewed entries).

Sub-pathway: (S)-malate from isocitrate
Step 2 of 2: malate synthase (EC 2.3.3.9). Genes: glcB (FHP24_25725, A0A5C4XAW9)
  glyoxylate + acetyl-CoA + H2O = (S)-malate + CoA + H(+) [RHEA:18181]
